beta-Alanine metabolism - Urechidicola croceus
KEGG pathway lul00410
Organism: Urechidicola croceus (Prokaryotes > Bacteria > Bacteroidota > Urechidicola)
Derived from the reference map by orthology, which does not show that the pathway is active here.
Class: Metabolism > Metabolism of other amino acids

## Reactions
  beta-Alanine => Pantothenate. ATP + (R)-Pantoate + beta-Alanine <=> AMP + Diphosphate + Pantothenate (R02473, EC 6.3.2.1). Catalysed by pantoate--beta-alanine ligase: LPB138_10180.
  L-Aspartate => beta-Alanine. L-Aspartate <=> beta-Alanine + CO2 (R00489, EC 4.1.1.11). Catalysed by aspartate 1-decarboxylase: LPB138_10185; tyrosine decarboxylase / aspartate 1-decarboxylase: LPB138_09290.
  3-Aminopropanal => beta-Alanine. 3-Aminopropanal + NAD+ + H2O <=> beta-Alanine + NADH + H+ (R00904, EC 1.2.1.3). Catalysed by aldehyde dehydrogenase (NAD+): LPB138_01725.
  4-Aminobutyraldehyde => 4-Aminobutanoate. 4-Aminobutyraldehyde + NAD+ + H2O <=> 4-Aminobutanoate + NADH + H+ (R02549, EC 1.2.1.3). Catalysed by aldehyde dehydrogenase (NAD+): LPB138_01725.

## Compounds on the reference map, across all species
Acetyl-CoA; L-Aspartate; Malonyl-CoA; beta-Alanine; Propanoyl-CoA; Uracil; L-Histidine; 3-Oxopropanoate; Spermidine; 4-Aminobutanoate; Malonate; Carnosine; 5,6-Dihydrouracil; 4-Aminobutyraldehyde; Spermine; Propynoate; Pantothenate; Propenoyl-CoA; 1,3-Diaminopropane; 3-Hydroxypropanoate; N-Acetyl-beta-alanine; beta-Alanyl-N(pi)-methyl-L-histidine; beta-Alanyl-CoA; 3-Ureidopropionate; D-4'-Phosphopantothenate; Quinolinate; beta-Alanyl-L-arginine; beta-Alanyl-L-lysine; 3-Aminopropanal; 3-Hydroxypropionyl-CoA; beta-Nitropropanoate; 3-Aminopropiononitrile

## Related pathways
  Fatty acid biosynthesis; Pyrimidine metabolism; Alanine, aspartate and glutamate metabolism; Arginine and proline metabolism; Cyanoamino acid metabolism; Propanoate metabolism; Pantothenate and CoA biosynthesis
